Threonine and Lysine Metabolism in Corynebacterium halotolerans YIM 70093 DSM 44683
Subsystem of EMBL GEMs Corynebacterium halotolerans YIM 70093 DSM 44683, a genome-scale metabolic model of Corynebacterium halotolerans YIM 70093 DSM 44683. It holds 12 reactions and 14 genes.
The model file names no subsystems; reactions are grouped by the subsystem or pathway that their identifiers have in BiGG, VMH, KEGG or MetaCyc, so a group may be only a fragment of its pathway.

- L-Aspartate + ATP <=> 4-Phospho-L-aspartate + ADP in the cytosol. Aspartate kinase (EC 2.7.2.4), encoded by WP_015399751.1.
- L-Aspartate 4-semialdehyde + NADP+ + Phosphate <=> 4-Phospho-L-aspartate + H+ + NADPH in the cytosol. Aspartate-semialdehyde dehydrogenase (EC 1.2.1.11), encoded by WP_015399753.1.
- L-Homoserine + NADP+ <=> L-Aspartate 4-semialdehyde + H+ + NADPH in the cytosol. Homoserine dehydrogenase (NADPH) (EC 1.1.1.3), encoded by WP_015400628.1.
- L-Aspartate 4-semialdehyde + Pyruvate => 2,3-Dihydrodipicolinate + H+ + 2 H2O in the cytosol. Dihydrodipicolinate synthase, encoded by WP_015401130.1.
- 2,3-Dihydrodipicolinate + H+ + NADPH => NADP+ + 2,3,4,5-Tetrahydrodipicolinate in the cytosol. Dihydrodipicolinate reductase (NADPH) (EC 1.3.1.26), encoded by WP_015401132.1.
- H2O + Succinyl-CoA + 2,3,4,5-Tetrahydrodipicolinate => CoA + N-Succinyl-2-L-amino-6-oxoheptanedioate in the cytosol. Tetrahydrodipicolinate succinylase (EC 2.3.1.117), encoded by WP_015400546.1.
- 2-Oxoglutarate + N-Succinyl-LL-2,6-diaminoheptanedioate <=> L-Glutamate + N-Succinyl-2-L-amino-6-oxoheptanedioate in the cytosol. Succinyldiaminopimelate transaminase (EC 2.6.1.17), encoded by WP_015400232.1 or WP_015400542.1.
- ATP + L-Homoserine => ADP + H+ + O-Phospho-L-homoserine in the cytosol. Homoserine kinase (EC 2.7.1.39), encoded by WP_015400629.1.
- H2O + O-Phospho-L-homoserine => Phosphate + L-Threonine in the cytosol. Threonine synthase (EC 4.2.3.1), encoded by WP_015401391.1.
- H2O + N-Succinyl-LL-2,6-diaminoheptanedioate => LL-2,6-Diaminoheptanedioate + Succinate in the cytosol. Succinyl-diaminopimelate desuccinylase (EC 3.5.1.18), encoded by WP_015399505.1 or WP_015400549.1.
- LL-2,6-Diaminoheptanedioate <=> Meso-2,6-Diaminoheptanedioate in the cytosol. Diaminopimelate epimerase (EC 5.1.1.7), encoded by WP_034990276.1.
- Meso-2,6-Diaminoheptanedioate + H+ => CO2 + L-Lysine in the cytosol. Diaminopimelate decarboxylase (EC 4.1.1.20), encoded by WP_015400626.1.